SRP72: predicted functional interactions
Reactome functional interaction network. Organism: Homo sapiens.

SRP72 has a predicted functional interaction (classifier score) with SEC61A1 (0.96).